Aminoacyl-tRNA synthetases in Ponticoccus alexandrii C31

Genome GCF_016806125.1 (Alphaproteobacteria); 22 of 26 orthologous groups present.

- AlaS, Alanyl-tRNA synthetase (COG0013; EC 6.1.1.7): GQA70_RS07375 (WP_023850869.1, 889 aa)
  tRNA(Ala) + L-alanine + ATP = L-alanyl-tRNA(Ala) + AMP + diphosphate
- ArgS, Arginyl-tRNA synthetase (COG0018; EC 6.1.1.19): GQA70_RS08955 (WP_023852366.1, 579 aa)
  tRNA(Arg) + L-arginine + ATP = L-arginyl-tRNA(Arg) + AMP + diphosphate
- AspS, Aspartyl-tRNA synthetase (COG0173; EC 6.1.1.12): GQA70_RS01545 (WP_023848318.1, 593 aa)
  tRNA(Asp) + L-aspartate + ATP = L-aspartyl-tRNA(Asp) + AMP + diphosphate
- CysS, Cysteinyl-tRNA synthetase (COG0215; EC 6.1.1.16): GQA70_RS12535 (WP_023849680.1, 484 aa)
  tRNA(Cys) + L-cysteine + ATP = L-cysteinyl-tRNA(Cys) + AMP + diphosphate
- GatA, Asp-tRNAAsn/Glu-tRNAGln amidotransferase A subunit or related amidase (COG0154; EC 6.3.5.7): GQA70_RS04765 (WP_023851242.1, 446 aa), GQA70_RS11570 (WP_023849485.1, 493 aa), GQA70_RS17270 (WP_039615506.1, 478 aa)
  L-glutamyl-tRNA(Gln) + L-glutamine + ATP + H2O = L-glutaminyl-tRNA(Gln) + L-glutamate + ADP + phosphate + H(+)
- GatB, Asp-tRNAAsn/Glu-tRNAGln amidotransferase B subunit (COG0064): GQA70_RS12810 (WP_039616042.1, 505 aa)
- GatC, Asp-tRNAAsn/Glu-tRNAGln amidotransferase C subunit (COG0721): GQA70_RS11575 (WP_023849486.1, 95 aa)
- GlyS, Glycyl-tRNA synthetase beta subunit (COG0751; EC 6.1.1.14): GQA70_RS11430 (WP_023849457.1, 776 aa)
  tRNA(Gly) + glycine + ATP = glycyl-tRNA(Gly) + AMP + diphosphate
- GlyQ, Glycyl-tRNA synthetase alpha subunit (COG0752; EC 6.1.1.14): GQA70_RS11415 (WP_023849454.1, 312 aa)
  tRNA(Gly) + glycine + ATP = glycyl-tRNA(Gly) + AMP + diphosphate
- HisS, Histidyl-tRNA synthetase (COG0124; EC 6.1.1.21): GQA70_RS15265 (WP_023849942.1, 490 aa)
  tRNA(His) + L-histidine + ATP = L-histidyl-tRNA(His) + AMP + diphosphate + H(+)
- IleS, Isoleucyl-tRNA synthetase (COG0060; EC 6.1.1.5): GQA70_RS14875 (WP_023851276.1, 964 aa)
  tRNA(Ile) + L-isoleucine + ATP = L-isoleucyl-tRNA(Ile) + AMP + diphosphate
- LeuS, Leucyl-tRNA synthetase (COG0495; EC 6.1.1.4): GQA70_RS15785 (WP_023849597.1, 863 aa)
  tRNA(Leu) + L-leucine + ATP = L-leucyl-tRNA(Leu) + AMP + diphosphate
- LysS, Lysyl-tRNA synthetase (class I) (COG1384; EC 6.1.1.6): GQA70_RS02845 (WP_251374183.1, 534 aa)
  tRNA(Lys) + L-lysine + ATP = L-lysyl-tRNA(Lys) + AMP + diphosphate
- MetG, Methionyl-tRNA synthetase (COG0143; EC 6.1.1.10): GQA70_RS17190 (WP_039615502.1, 570 aa)
  tRNA(Met) + L-methionine + ATP = L-methionyl-tRNA(Met) + AMP + diphosphate
- PheS, Phenylalanyl-tRNA synthetase alpha subunit (COG0016; EC 6.1.1.20): GQA70_RS15735 (WP_023849606.1, 357 aa)
  tRNA(Phe) + L-phenylalanine + ATP = L-phenylalanyl-tRNA(Phe) + AMP + diphosphate + H(+)
- PheT, Phenylalanyl-tRNA synthetase beta subunit (COG0072; EC 6.1.1.20): GQA70_RS15720 (WP_023849609.1, 800 aa)
  tRNA(Phe) + L-phenylalanine + ATP = L-phenylalanyl-tRNA(Phe) + AMP + diphosphate + H(+)
- ProS, Prolyl-tRNA synthetase (COG0442; EC 6.1.1.15): GQA70_RS10065 (WP_023850510.1, 446 aa)
  tRNA(Pro) + L-proline + ATP = L-prolyl-tRNA(Pro) + AMP + diphosphate
- SerS, Seryl-tRNA synthetase (COG0172; EC 6.1.1.11): GQA70_RS12730 (WP_023849635.1, 429 aa)
  (1) tRNA(Ser) + L-serine + ATP = L-seryl-tRNA(Ser) + AMP + diphosphate + H(+). (2) tRNA(Sec) + L-serine + ATP = L-seryl-tRNA(Sec) + AMP + diphosphate + H(+)
- TrpS, Tryptophanyl-tRNA synthetase (COG0180; EC 6.1.1.2): GQA70_RS16435 (WP_023848114.1, 342 aa)
  tRNA(Trp) + L-tryptophan + ATP = L-tryptophyl-tRNA(Trp) + AMP + diphosphate + H(+)
- TyrS, Tyrosyl-tRNA synthetase (COG0162; EC 6.1.1.1): GQA70_RS08290 (WP_039615922.1, 417 aa)
  tRNA(Tyr) + L-tyrosine + ATP = L-tyrosyl-tRNA(Tyr) + AMP + diphosphate + H(+)
- ThrS, Threonyl-tRNA synthetase (COG0441; EC 6.1.1.3): GQA70_RS05050 (WP_023852144.1, 661 aa)
  tRNA(Thr) + L-threonine + ATP = L-threonyl-tRNA(Thr) + AMP + diphosphate + H(+)
- ValS, Valyl-tRNA synthetase (COG0525; EC 6.1.1.9): GQA70_RS06520 (WP_023851504.1, 1031 aa)
  tRNA(Val) + L-valine + ATP = L-valyl-tRNA(Val) + AMP + diphosphate
Not found in this genome: AsnS (COG0017), GRS1 (COG0423), LysU (COG1190), SepRS (COG2024)
